Oxidative phosphorylation in Manacus vitellinus

Class: Energy metabolism. Proteins placed by automatic annotation (unreviewed entries).

Other members. Genes: N305_03218 (A0A093PBC3), N305_14147 (A0A093PG48), N305_10623 (A0A093PII5), N305_07175 (A0A093PV36), N305_04695 (A0A093Q1I8), N305_04813 (A0A093Q637)
